Pfreii (Penicillium-GEMs): L-lysine biosynthesis I
Organism: Penicillium freii
3 reactions and 3 genes.
The model file names no subsystems; reactions are grouped by the subsystem or pathway that their identifiers have in BiGG, VMH, KEGG or MetaCyc, so a group may be only a fragment of its pathway.

reaction | equation | compartment | EC | gene rule | PMID
ASPARTATEKIN-RXN: no name ENZRXN-6802 | L-aspartate (L-ASPARTATE_CCO-CYTOSOL) + ATP (ATP_CCO-CYTOSOL) -> ADP (ADP_CCO-CYTOSOL) + L-aspartyl-4-phosphate | several | - | KUM62805.1 | -
ASPARTATE-SEMIALDEHYDE-DEHYDROGENASE-RXN: no name ENZRXN-12386 | NADPH + H+ (PROTON_CCO-CYTOSOL) + L-aspartyl-4-phosphate -> phosphate (Pi_CCO-CYTOSOL) + L-aspartate-semialdehyde + NADP+ | several | - | KUM65761.1 | -
DIHYDRODIPICSYN-RXN: dihydrodipicolinic acid synthase | pyruvate + L-aspartate-semialdehyde -> H2O + (2S,4S)-4-hydroxy-2,3,4,5-tetrahydrodipicolinate + H+ (PROTON_CCO-CYTOSOL) | several | - | KUM61079.1 | -

Genes: KUM65761.1, KUM62805.1, KUM61079.1